secondary metabolism > sulfur-containing > glucosinolates > synthesis > aliphatic > branched-chain amino acid aminotransferase  (BCAT/MAAT)
Physcomitrium patens, MapMan bin assignment (MapMan 3, cosmoss V1.6)

Identifier: 16.5.1.1.1.1
Parent bin: secondary metabolism > sulfur-containing > glucosinolates > synthesis > aliphatic

Genes assigned to this bin (3):
- Pp1s110_37V6.1
- Pp1s141_83V6.1
- Pp1s25_170V6.1
